Purine nucleoside salvage in Caryophanon tenue

Class: Purine metabolism. Proteins placed by automatic annotation (unreviewed entries).

Member: purine-nucleoside phosphorylase (EC 2.4.2.1). Genes: A6M13_03295 (A0A1C0YBQ2)
  a purine 2'-deoxy-D-ribonucleoside + phosphate = a purine nucleobase + 2-deoxy-alpha-D-ribose 1-phosphate [RHEA:36431]
